# Multi-process regulation > Programmed Cell Death (PCD) system > CPR5-CKI signalling pathway > cyclin-dependent kinase inhibitor (SIM)

Organism: Cardamine hirsuta
Source: MapMan bin assignment (PLAZA 5.0)

Genes assigned to this bin (2):
- CARHR085040
- CARHR208800

Identifier: 27.2.9.2
Parent bin: Multi-process regulation > Programmed Cell Death (PCD) system > CPR5-CKI signalling pathway
